FMN biosynthesis in Saezia sanguinis

Class: Cofactor biosynthesis. Proteins placed by automatic annotation (unreviewed entries).

Sub-pathway: FMN from riboflavin (ATP route)
Step 1 of 1: riboflavin kinase (EC 2.7.1.26); FAD synthase (EC 2.7.7.2). Genes: ribF (CUZ56_01562, A0A433SDF1)
  riboflavin + ATP = FMN + ADP + H(+) [RHEA:14357]
  FMN + ATP + H(+) = FAD + diphosphate [RHEA:17237]
